Xylene degradation in Acinetobacter sp. (strain JCM 1667 / KCTC 23045 / DR1)
Subsystem of Path2Models BMID000000141818, a genome-scale metabolic model of Acinetobacter sp. (strain JCM 1667 / KCTC 23045 / DR1). It holds 10 reactions and 8 genes.
The model assigns no subsystems; reactions are grouped by the KEGG pathway of their KEGG reaction, so a group may be only a fragment of its pathway. Arrows are two-way because the pipeline did not curate directions.

reaction | equation | compartment | EC | gene rule | PMID
MNXR59820_i: R05291 | H(+) + p-toluate + dioxygen + NADPH <=> cis-1,2-dihydroxy-4-methylcyclohexa-3,5-diene-1-carboxylate + NADP(+) | intracellular | 1.14.12.- | benA or benB or benC | -
MNXR55868_i: R05290 | H(+) + NADH(2-) + p-toluate + dioxygen <=> cis-1,2-dihydroxy-4-methylcyclohexa-3,5-diene-1-carboxylate + NAD(+) | intracellular | 1.14.12.-, 1.14.12.10 | benA or benB or benC | -
MNXR55217_i: cis-1,2-Dihydroxy-4-methylcyclohexa-3,5-diene-1-carboxylate:NAD+ oxidoreductase (decarboxylating) | H(+) + NADH(2-) + CO(2) + 4-methylcatechol <=> H(+) + cis-1,2-dihydroxy-4-methylcyclohexa-3,5-diene-1-carboxylate + NAD(+) | intracellular | 1.3.1.67 | AOLE_RS13360 | -
MNXR56608_i: cis-1,2-Dihydroxy-4-methylcyclohexa-3,5-diene-1-carboxylate:NADP+ oxidoreductase (decarboxylating) | CO(2) + NADPH + 4-methylcatechol <=> cis-1,2-dihydroxy-4-methylcyclohexa-3,5-diene-1-carboxylate + NADP(+) | intracellular | 1.3.1.67 | AOLE_RS13360 | -
MNXR16097_i: R05428 | H(+) + NADH(2-) + dioxygen + o-toluate <=> 1,6-dihydroxy-2-methylcyclohexa-2,4-diene-1-carboxylate + NAD(+) | intracellular | 1.14.12.- | benA or benB or benC | -
MNXR1532_i: 1,2-Dihydroxy-6-methylcyclohexa-3,5-dienecarboxylate:NAD+ oxidoreductase (decarboxylating) | 1,6-dihydroxy-2-methylcyclohexa-2,4-diene-1-carboxylate + NAD(+) <=> NADH(2-) + 3-methylcatechol + CO(2) | intracellular | 1.3.1.68 | AOLE_RS13360 | -
MNXR55216_i: 1,6-dihydroxy-5-methylcyclohexa-2,4-dienecarboxylate:NAD+ oxidoreductase (decarboxylating) | H(+) + NAD(+) + 1,2-Dihydroxy-3-methylcyclohexa-3,5-dienecarboxylate <=> H(+) + NADH(2-) + 3-methylcatechol + CO(2) | intracellular | 1.3.1.- | AOLE_RS13360 | -
MNXR31928_i: R05665 | H(+) + NADH(2-) + dioxygen + m-toluate <=> NAD(+) + 1,2-Dihydroxy-3-methylcyclohexa-3,5-dienecarboxylate | intracellular | 1.14.12.-, 1.14.12.10 | benA or benB or benC | -
MNXR15981_i: R05247 | H(+) + NADH(2-) + dioxygen + p-cumate <=> cis-5,6-dihydroxy-4-isopropylcyclohexa-1,3-dienecarboxylate + NAD(+) | intracellular | 1.13.11.-, 1.14.12.- | AOLE_RS06265 or AOLE_RS14570 or AOLE_RS14595 | -
MNXR30526_i: 2-Hydroxy-5-methyl-cis,cis-muconate 2-Oxo-5-methyl-cis-muconate isomerase | 2-Hydroxy-5-methyl-cis,cis-muconate <=> 5-methyl-2-oxo-3-hexene-1,6-dioate | intracellular | 5.3.2.- | AOLE_RS07130 | -

Genes: benA, benB, benC, AOLE_RS13360, AOLE_RS06265, AOLE_RS14570, AOLE_RS14595, AOLE_RS07130